# O-Antigen nucleotide sugar biosynthesis - Nostocoides sp. HKS02
KEGG pathway teh00541
Organism: Nostocoides sp. HKS02 (Prokaryotes > Bacteria > Actinomycetota > Nostocoides)
Projected from a reference pathway through KEGG orthologs, so not all of it need apply to this organism.
Class: Metabolism > Glycan biosynthesis and metabolism

[dTDP-L-Rha biosynthesis, Glc-1P => dTDP-L-Rha (module M00793, complete in this genome)]
1. D-Glucose 1-phosphate => dTDP-glucose. dTTP + D-Glucose 1-phosphate <=> Diphosphate + dTDP-glucose (R02328, EC 2.7.7.24). Catalysed by glucose-1-phosphate thymidylyltransferase: rfbA (GKE56_08670).
2. dTDP-glucose => dTDP-4-oxo-6-deoxy-D-glucose. dTDP-glucose <=> dTDP-4-oxo-6-deoxy-D-glucose + H2O (R06513, EC 4.2.1.46). Catalysed by dTDP-glucose 4,6-dehydratase: rfbB (GKE56_08660).
3. dTDP-4-oxo-6-deoxy-D-glucose <=> dTDP-4-dehydro-beta-L-rhamnose (R06514, EC 5.1.3.13). Catalysed by dTDP-4-dehydrorhamnose 3,5-epimerase: GKE56_08675.
4. dTDP-4-dehydro-beta-L-rhamnose => dTDP-L-rhamnose. dTDP-L-rhamnose + NADP+ <=> dTDP-4-dehydro-beta-L-rhamnose + NADPH + H+ (R02777, EC 1.1.1.133). Catalysed by dTDP-4-dehydrorhamnose reductase: rfbD (GKE56_08655).

[Further reactions]
  UDP-glucose => UDP-glucuronate. UDP-glucose + H2O + 2 NAD+ <=> UDP-glucuronate + 2 NADH + 2 H+ (R00286, EC 1.1.1.22). Catalysed by UDPglucose 6-dehydrogenase: GKE56_04030.
  UDP-N-acetyl-alpha-D-glucosamine => UDP-N-acetyl-2-amino-2-deoxy-D-glucuronate. UDP-N-acetyl-alpha-D-glucosamine + 2 NAD+ + H2O <=> UDP-N-acetyl-2-amino-2-deoxy-D-glucuronate + 2 NADH + 2 H+ (R00421, EC 1.1.1.136). Catalysed by UDP-N-acetyl-D-glucosamine dehydrogenase: GKE56_08750.
  UDP-N-acetyl-alpha-D-glucosamine <=> UDP-N-acetyl-D-mannosamine (R00420, EC 5.1.3.14). Catalysed by UDP-N-acetylglucosamine 2-epimerase (non-hydrolysing): GKE56_13295, neuC (GKE56_00620).
  D-Mannose 1-phosphate <=> GDP-mannose. GTP + D-Mannose 1-phosphate <=> Diphosphate + GDP-mannose (R00885, EC 2.7.7.13). Catalysed by mannose-1-phosphate guanylyltransferase: GKE56_00295.
  D-Glucose 1-phosphate <=> UDP-glucose. UTP + D-Glucose 1-phosphate <=> Diphosphate + UDP-glucose (R00289, EC 2.7.7.9). Catalysed by UTP--glucose-1-phosphate uridylyltransferase: galU (GKE56_15625).
  N-Acetyl-alpha-D-glucosamine 1-phosphate => UDP-N-acetyl-alpha-D-glucosamine. UTP + N-Acetyl-alpha-D-glucosamine 1-phosphate <=> Diphosphate + UDP-N-acetyl-alpha-D-glucosamine (R00416, EC 2.7.7.23). Catalysed by bifunctional UDP-N-acetylglucosamine pyrophosphorylase / glucosamine-1-phosphate N-acetyltransferase: glmU (GKE56_15925).

[Other genes on the map]
  GKE56_08755: NAD-dependent epimerase/dehydratase family protein [K01784; EC 5.1.3.2]
  GKE56_11090: NAD-dependent epimerase/dehydratase family protein [K01784; EC 5.1.3.2]
  galE (GKE56_12575): UDP-glucose 4-epimerase GalE [K01784; EC 5.1.3.2]
  glf (GKE56_00705): UDP-galactopyranose mutase [K01854; EC 5.4.99.9]
  GKE56_14760: cupin domain-containing protein [K01809; EC 5.3.1.8]
  GKE56_00440: phospho-sugar mutase [K01840; EC 5.4.2.8]
  GKE56_00845: phosphomannomutase/phosphoglucomutase [K01840; EC 5.4.2.8]

[Modules complete in this genome]
  dTDP-L-Rha biosynthesis, Glc-1P => dTDP-L-Rha (M00793)
